Aminobenzoate degradation - Kocuria rhizophila
KEGG pathway krh00627
Organism: Kocuria rhizophila (Prokaryotes > Bacteria > Actinomycetota > Kocuria)
Genes are placed on KEGG's reference pathway by orthology. The organism may not use every step.
Class: Metabolism > Xenobiotics biodegradation and metabolism

Reactions:
Benzoyl phosphate => Benzoate. Benzoyl phosphate + H2O <=> Benzoate + Orthophosphate (R01421, EC 3.6.1.7). Catalysed by acylphosphatase: acyP (KRH_03330).
Phenol => Catechol. Phenol + Oxygen + NADPH + H+ <=> Catechol + NADP+ + H2O (R00815, EC 1.14.13.7). Catalysed by phenol 2-monooxygenase (NADPH): KRH_22060.
Crotonoyl-CoA => (S)-3-Hydroxybutanoyl-CoA. (S)-3-Hydroxybutanoyl-CoA <=> Crotonoyl-CoA + H2O (R03026, EC 4.2.1.17). Catalysed by enoyl-CoA hydratase: echA (KRH_01700).
Thiobenzamide => Thiobenzamide S-oxide. Thiobenzamide + Oxygen + NADPH + H+ <=> Thiobenzamide S-oxide + NADP+ + H2O (R07836, EC 1.14.13.-). Catalysed by monooxygenase: KRH_08640.
Thiobenzamide S-oxide => Thiobenzamide S,S-dioxide. Thiobenzamide S-oxide + NADPH + H+ + Oxygen <=> Thiobenzamide S,S-dioxide + NADP+ + H2O (R07837, EC 1.14.13.-). Catalysed by monooxygenase: KRH_08640.
Benzamide => Benzoate. Benzamide + H2O <=> Benzoate + Ammonia (R05590, EC 3.5.1.4). Catalysed by amidase: KRH_19510.
